Organism: Pisum sativum
Source: MapMan bin assignment (PLAZA 5.0)

Genes assigned to this bin (6):
Psat7g249240 Psat0s11495g0040 Psat0s5319g0080 Psat2g183080 Psat0s5319g0120 Psat2g183160

MapMan bin: Protein biosynthesis > organelle machinery > mitochondrial ribosome > small ribosomal subunit proteome > component mtRPS17
Identifier: 17.7.1.2.15
Parent bin: Protein biosynthesis > organelle machinery > mitochondrial ribosome > small ribosomal subunit proteome
